EMBL GEMs Bacillus niameyensis SIT3: 4 hydroxyphenylacetate catabolism
Organism: Bacillus niameyensis SIT3
6 reactions and 3 genes.
The model file names no subsystems; reactions are grouped by the subsystem or pathway that their identifiers have in BiGG, VMH, KEGG or MetaCyc, so a group may be only a fragment of its pathway.

- H+ + NADH + O2 + 4-Hydroxyphenylacetate -> H2O + NAD+ + 3-4-Dihydroxyphenylacetate in the cytosol. 4 hydroxyphenylacetate 3 monooxygenase nadh (EC 1.14.14.9), encoded by WP_062105504.1.
- O2 + 3-4-Dihydroxyphenylacetate -> H+ + 2-Hydroxy-5-carboxymethylmuconate-Semialdehyde in the cytosol. 3 4 dihydroxyphenylacetate 2 3 dioxygenase (EC 1.13.11.15), no gene assigned.
- H2O + NAD+ + 2-Hydroxy-5-carboxymethylmuconate-Semialdehyde -> 2 H+ + NADH + 5-Carboxymethyl-2-hydroxymuconate in the cytosol. 4 carboxy 2 hydroxymuconate 6 semialdehyde dehydrogenase (EC 1.2.1.60), encoded by WP_062108267.1.
- H+ + 5-Carboxy-2-oxohept-3-enedioate -> CO2 + 2-Hydroxyhepta-2-4-dienedioate in the cytosol. 5 carboxy 2 oxohept 3 enedioate decarboxylation, encoded by WP_062105871.1.
- H2O + 2-Hydroxyhepta-2-4-dienedioate -> 4-Hydroxy-2-ketopimelate in the cytosol. 2hh24dd hydratase, no gene assigned.
- 4-Hydroxy-2-ketopimelate -> Pyruvate + Succinic semialdehyde in the cytosol. 4h2kpi Lyase (EC 4.1.2.52), no gene assigned.